tRNA modification in Ruminococcus albus 7 DSM 20455

Genome GCF_000179635.2 (Clostridia); 39 of 67 orthologous groups present.

- DusA, tRNA-dihydrouridine synthase (COG0042; EC 1.3.1.91): RUMAL_RS15345 (WP_013499599.1, 326 aa)
- MiaA, tRNA A37 N6-isopentenylltransferase MiaA (COG0324; EC 2.5.1.75): RUMAL_RS10110 (WP_013498646.1, 315 aa)
- MiaB, tRNA A37 methylthiotransferase MiaB (COG0621; EC 2.8.4.3): RUMAL_RS08910 (WP_013498415.1, 434 aa), RUMAL_RS10130 (WP_013498650.1, 465 aa), RUMAL_RS11180 (WP_013498851.1, 443 aa)
- TsaB, tRNA A37 threonylcarbamoyladenosine modification protein TsaB (COG1214): RUMAL_RS11245 (WP_013498864.1, 229 aa)
- TsaC, tRNA A37 threonylcarbamoyladenosine synthetase subunit TsaC/SUA5/YrdC (COG0009; EC 2.7.7.87): RUMAL_RS20165 (WP_013483928.1, 338 aa)
- TsaD, tRNA A37 threonylcarbamoyltransferase TsaD (COG0533; EC 2.3.1.234): RUMAL_RS01105 (WP_013496969.1, 338 aa), RUMAL_RS09980 (WP_013498623.1, 312 aa)
- TsaE, tRNA A37 threonylcarbamoyladenosine biosynthesis protein TsaE (COG0802): RUMAL_RS11250 (WP_037303865.1, 153 aa)
- TcdA, tRNA A37 threonylcarbamoyladenosine dehydratase (COG1179): RUMAL_RS06995 (WP_013498057.1, 252 aa), RUMAL_RS10925 (WP_013498799.1, 211 aa), RUMAL_RS14930 (WP_013499517.1, 236 aa)
- Trm11, tRNA G10 N-methylase Trm11 (COG1041; EC 2.1.1.214): RUMAL_RS03400 (WP_013497407.1, 247 aa)
- TrmB, tRNA G46 N7-methylase TrmB (COG0220; EC 2.1.1.33): RUMAL_RS08205 (WP_013498273.1, 223 aa)
- TrmD, tRNA G37 N-methylase TrmD (COG0336; EC 2.1.1.228): RUMAL_RS13990 (WP_013499336.1, 244 aa)
- MnmA, tRNA U34 2-thiouridine synthase MnmA/TrmU, contains the PP-loop ATPase domain (COG0482; EC 2.8.1.13): RUMAL_RS08695 (WP_013498374.1, 360 aa)
- MnmE, tRNA U34 5-carboxymethylaminomethyl modifying GTPase MnmE/TrmE (COG0486): RUMAL_RS00470 (WP_013496847.1, 455 aa)
- MnmG, tRNA U34 5-carboxymethylaminomethyl modifying enzyme MnmG/GidA (COG0445): RUMAL_RS00475 (WP_013496848.1, 620 aa)
- PcnB, tRNA nucleotidyltransferase/poly(A) polymerase (COG0617; EC 2.7.7.72): RUMAL_RS05120 (WP_013497713.1, 444 aa)
- QueA, S-adenosylmethionine:tRNA-ribosyltransferase-isomerase (queuine synthetase) (COG0809; EC 2.4.99.17): RUMAL_RS11285 (WP_013498872.1, 355 aa)
- QueC, 7-cyano-7-deazaguanine synthase (queuosine biosynthesis) (COG0603; EC 6.3.4.20): RUMAL_RS01070 (WP_013496962.1, 228 aa)
- QueD, 6-pyruvoyl-tetrahydropterin synthase (COG0720; EC 4.1.2.50): RUMAL_RS01055 (WP_013496959.1, 140 aa)
- QueE, 7-carboxy-7-deazaguanine synthase NrdG/QueE (COG0602; EC:4.3.99.3): RUMAL_RS01060 (WP_013496960.1, 224 aa), RUMAL_RS09395 (WP_013498512.1, 174 aa), RUMAL_RS09500 (WP_013498534.1, 173 aa)
- QueFC, NADPH-dependent 7-cyano-7-deazaguanine reductase QueF, C-terminal domain (COG0780; EC 1.7.1.13): RUMAL_RS01075 (WP_013496963.1, 165 aa)
- SpoU, tRNA G18 (ribose-2'-O)-methylase SpoU (COG0566; EC 2.1.1.34): RUMAL_RS02865 (WP_013497303.1, 269 aa), RUMAL_RS10180 (WP_013498661.1, 259 aa), RUMAL_RS15600 (WP_013499647.1, 271 aa)
- TadA, tRNA(Arg) A34 adenosine deaminase TadA (COG0590; EC 3.5.4.33): RUMAL_RS06395 (WP_013497948.1, 158 aa)
- RluF, tRNA(Tyr)-35 pseudouridylate synthase RluF (COG1187): RUMAL_RS02425 (WP_013497219.1, 246 aa), RUMAL_RS14220 (WP_013499381.1, 244 aa)
- Tgt, Queuine/archaeosine tRNA-ribosyltransferase (COG0343; EC 2.4.2.29): RUMAL_RS05230 (WP_013497736.1, 382 aa)
- TilS, tRNA(Ile)-lysidine synthase TilS/MesJ or tRNA-C32 2-thiocytidine synthase TtcA (COG0037; EC 6.3.4.19;EC 2.8.1.-): RUMAL_RS06480 (WP_013497963.1, 290 aa), RUMAL_RS08390 (WP_013498312.1, 444 aa)
- TmcAL, tRNA(Met) C34-N4-acetylcytidine synthase TmcAL (COG1323; EC 6.3.4.-): RUMAL_RS08415 (WP_013498317.1, 388 aa)
- Trm4, tRNA-C34 or C48 C5-methylase Trm4/Trm9 (COG0144; EC:2.1.1.229;EC 2.1.1.-): RUMAL_RS09210 (WP_013498475.1, 431 aa)
- TrmA, tRNA/tmRNA/rRNA uracil-C5-methylase, TrmA/RlmC/RlmD family (COG2265; EC 2.1.1.35;EC 2.1.1.189;EC 2.1.1.190): RUMAL_RS08510 (WP_013498336.1, 453 aa), RUMAL_RS09705 (WP_013498572.1, 254 aa), RUMAL_RS11310 (WP_013498877.1, 417 aa)
- TrmFO, Folate-dependent tRNA-U54 methylase TrmFO/GidA (COG1206; EC 2.1.1.74): RUMAL_RS15620 (WP_013499651.1, 440 aa)
- Dcm, tRNA-C38 C5-methylase DNMT2/TRDMT1 (COG0270; EC 2.1.1.204): RUMAL_RS03595 (WP_013497436.1, 543 aa), RUMAL_RS07060 (WP_013498069.1, 425 aa), RUMAL_RS12735 (WP_013499125.1, 407 aa)
- CmoM, tRNA-U34 5-carboxymethoxyuridine methylase CmoM (COG2227; EC:2.1.1.-): RUMAL_RS04485 (WP_013497583.1, 1105 aa), RUMAL_RS10705 (WP_013498759.1, 263 aa), RUMAL_RS12510 (WP_013499081.1, 250 aa)
- TapT, tRNA-U47 aminocarboxypropyltransferase TapT (COG1187; EC:2.5.1.25): RUMAL_RS02425 (WP_013497219.1, 246 aa), RUMAL_RS14220 (WP_013499381.1, 244 aa)
- TrmK, tRNA-A22 N1-methylase (COG2384; EC 2.1.1.217): RUMAL_RS00720 (WP_013496896.1, 228 aa)
- TrmL, tRNA(Leu) C34 or U34 (ribose-2'-O)-methylase TrmL, contains SPOUT domain (COG0219; EC 2.1.1.207): RUMAL_RS16190 (WP_013499760.1, 207 aa)
- TrmN6, tRNA1(Val) A37 N6-methylase TrmN6 (COG4123; EC 2.1.1.223): RUMAL_RS16115 (WP_013499747.1, 238 aa)
- TrmO, tRNA (Thr-GGU) A37 N6-methylase (COG1720; EC 2.1.1.-): RUMAL_RS01165 (WP_013496981.1, 223 aa)
- Trm14, tRNA-G6 N2-methylase Trm14 (COG0116; EC 2.1.1.256): RUMAL_RS09025 (WP_013498439.1, 371 aa)
- TruA, tRNA-U38,U39,U40 pseudouridine synthase TruA (COG0101; EC 5.4.99.12): RUMAL_RS04725 (WP_037304098.1, 250 aa)
- TruB, tRNA-U55 pseudouridine synthase TruB (COG0130; EC 5.4.99.25): RUMAL_RS15305 (WP_013499591.1, 299 aa)
Not found in this genome: MiaE (COG4445), Bud32 (COG3642), Pcc1 (COG2892), MnmC (COG4121), QueG (COG1600), CCA1 (COG1746), Cgi121 (COG1617), Gcd14 (COG2519), Pus10 (COG1258), SEN2 (COG1676), SelU (COG2603), Tan1 (COG1818), Thg1 (COG4021), TiaS (COG1571), TmcA (COG1444), Trl1 (COG5324), Trm5 (COG2520), Trm7 (COG0293), TrmJ (COG0565), CmoB (COG0500), TrmR (COG4122), TrmY (COG1901), Trm1 (COG1867), Trm10 (COG2419), TruD (COG0585), Tyw1 (COG0731), Tyw3 (COG1590),  (COG2117)
